Organism: Beta vulgaris subsp. vulgaris
Source: MapMan bin assignment (MapMan store resource 534)

Genes assigned to this bin (3):
- bv4_081440_riqq
- bv_019150_pfyx
- bv_011370_fpwi

MapMan bin: Protein homeostasis > proteolysis > metallopeptidase activities > aminopeptidase activities > M24-class aminopeptidase activities > aminopeptidase (APP)
Identifier: 19.4.5.6.5.1
Parent bin: Protein homeostasis > proteolysis > metallopeptidase activities > aminopeptidase activities > M24-class aminopeptidase activities
